L-isoleucine biosynthesis in Liberibacter crescens BT-1

Class: Amino-acid biosynthesis. Proteins placed by automatic annotation (unreviewed entries).

Sub-pathway: L-isoleucine from 2-oxobutanoate
Step 2 of 4: ketol-acid reductoisomerase (NADP(+)) (EC 1.1.1.86); ketol-acid reductoisomerase [NAD(P)(+)] (EC 1.1.1.383). Genes: ilvC (B488_01360, L0ERL5)
  (2R)-2,3-dihydroxy-3-methylbutanoate + NADP(+) = (2S)-2-acetolactate + NADPH + H(+) [RHEA:22068]
  (2R,3R)-2,3-dihydroxy-3-methylpentanoate + NADP(+) = (S)-2-ethyl-2-hydroxy-3-oxobutanoate + NADPH + H(+) [RHEA:13493]
